Methylglyoxal Metabolism in Sanguibacter suarezii NBRC 16159
Subsystem of EMBL GEMs Sanguibacter suarezii NBRC 16159, a genome-scale metabolic model of Sanguibacter suarezii NBRC 16159. It holds 4 reactions and 7 genes.
The model file names no subsystems; reactions are grouped by the subsystem or pathway that their identifiers have in BiGG, VMH, KEGG or MetaCyc, so a group may be only a fragment of its pathway.

- Dihydroxyacetone phosphate => Methylglyoxal + Phosphate in the cytosol. Methylglyoxal synthase (EC 4.2.3.3), encoded by WP_066460767.1 (can also be spontaneous).
- H+ + Methylglyoxal + NADPH => Acetol + NADP+ in the cytosol. Aldose reductase (methylglyoxal) (EC 1.1.1.-), encoded by WP_066460789.1 or WP_066461279.1 or WP_066461350.1 or WP_083942346.1.
- H+ + Methylglyoxal + NADH => D-Lactaldehyde + NAD+ in the cytosol. D-Lactaldehyde:NAD+ 1-oxidoreductase (EC 1.1.1.79), encoded by WP_066460700.1.
- H+ + D-Lactaldehyde + NADH <=> (R)-Propane-1,2-diol + NAD+ in the cytosol. Lacaldehyde reductase (R-propane-1,2-diol forming) (EC 1.1.1.77), encoded by WP_066461179.1.

Genes: WP_066460789.1, WP_066461279.1, WP_066461350.1, WP_083942346.1, WP_066460700.1, WP_066461179.1, WP_066460767.1